DUMP biosynthesis in Maritalea mobilis

Class: Pyrimidine metabolism. Proteins placed by automatic annotation (unreviewed entries).

Sub-pathway: dUMP from dCTP (dUTP route)
Step 2 of 2: dUTP diphosphatase (EC 3.6.1.23). Genes: dut (ATL17_3010, A0A4R6VJV9)
  dUTP + H2O = dUMP + diphosphate + H(+) [RHEA:10248]
